Organism: Dictyoglomus thermophilum H-6-12. Proteins placed by automatic annotation (unreviewed entries).

Sub-pathway: L-leucine from 3-methyl-2-oxobutanoate
Step 2 of 4: 3-isopropylmalate dehydratase (EC 4.2.1.33). Genes: leuC (DICTH_1520, B5YA67), leuD (DICTH_1521, B5YA68), leuC (DICTH_1064, B5YEF5), leuD (DICTH_1065, B5YEF6)
  (2R,3S)-3-isopropylmalate = (2S)-2-isopropylmalate [RHEA:32287]
Step 3 of 4: 3-isopropylmalate dehydrogenase (EC 1.1.1.85). Genes: leuB (DICTH_1066, B5YEF7)
  (2R,3S)-3-isopropylmalate + NAD(+) = 4-methyl-2-oxopentanoate + CO2 + NADH [RHEA:32271]
Step 4 of 4: branched-chain-amino-acid transaminase (EC 2.6.1.42). Genes: ilvE (DICTH_1250, B5YEX0)
  L-leucine + 2-oxoglutarate = 4-methyl-2-oxopentanoate + L-glutamate [RHEA:18321]
  L-isoleucine + 2-oxoglutarate = (S)-3-methyl-2-oxopentanoate + L-glutamate [RHEA:24801]
  L-valine + 2-oxoglutarate = 3-methyl-2-oxobutanoate + L-glutamate [RHEA:24813]

Pathway: L-leucine biosynthesis (amino-acid biosynthesis) in Dictyoglomus thermophilum H-6-12.
